L-proline biosynthesis in Metallosphaera yellowstonensis MK1

Class: Amino-acid biosynthesis. Proteins placed by automatic annotation (unreviewed entries).

Sub-pathway: L-proline from L-glutamate 5-semialdehyde
Step 1 of 1: pyrroline-5-carboxylate reductase (EC 1.5.1.2). Genes: proC (MetMK1DRAFT_00003340, H2C4P0)
  L-proline + NAD(+) = (S)-1-pyrroline-5-carboxylate + NADH + 2 H(+) [RHEA:14105]
  L-proline + NADP(+) = (S)-1-pyrroline-5-carboxylate + NADPH + 2 H(+) [RHEA:14109]
